Receptor: A0A3L6FJQ4
Organism: Zea mays

Ligands in cell-cell communication lists:
B6U4D1: listed by PlantPhoneDB; from orthologs